Nutrient uptake > nitrogen assimilation > aspartate aminotransferase
Brassica napus, MapMan bin assignment (PLAZA 5.0)

Identifier: 25.1.6
Parent bin: Nutrient uptake > nitrogen assimilation

Genes assigned to this bin (23):
- A09p13240
- C07p57870
- A10p20150
- C04p29120
- A02p05640
- A03p61170
- A05p14670
- C07p59030
- A01p06290
- A09p15940
- C03p05800
- C09p56700
- C02p05080
- A03p68080
- C01p06930
- C04p19520
- A03p05070
- C04p60120
- A04p23670
- BNapus_Darmor_BZH_scaffold_38p02310
- C09p15730
- C09p19200
- C04p53630
